cyclic electron flow

Organism: Chromochloris zofingiensis
Source: CzofingiensisCyc enzyme list, placed on PMN pathways by enzyme name (computationally predicted pathway/genome database)

Identifier: PWY-8270
Pathway class: Electron Transfer Chains; Photosynthesis
Expected taxonomic range: Cyanobacteriota; Dictyochophyceae; Glaucocystophyceae; Chlorarachniophyceae; Raphidophyceae; Eustigmatophyceae; Dinophyceae; Chromerida; Bacillariophyta; Cryptophyta; Haptophyceae; Xanthophyceae; Chlorophyta; Euglenozoa; Rhodophyta; Phaeophyceae; Chrysophyceae; Bacteria; Viridiplantae

Summary (from the reference record of this pathway):
The aerobic photosynthesis pathway generates two main products: proton motive force (which is translated to ATP production by ATP synthase) and NADPH. When the ATP supply drops and the level of NADPH rises, plant chloroplasts and cyanobacteria can shift to an alternative pathway that bypasses photosystem II, called "cyclic electron flow". In this pathway the electrons generated by photosystem I are transferred to ferredoxin, just like they are in regular photosynthesis. However, instead of transferring those electrons to EC 1.18.1.2, which results in NADPH production, the ferredoxin transfers the electrons to the NDH-1 complex, which returns them to the plastoquinone pool. Plastoquinol delivers the elelctrons to EC 7.1.1.6 (known better as the cytochrome b6f complex), which generates proton motive force due to the Q-cycle and transfers the electrons to plastocyanin. Plastocyanin delivers the electron back to photosystem I, closing the cycle. The truncated cycle bypasses NADPH production, but generates ATP due to the proton motive force generated by EC 7.1.1.6.

Reaction steps:
1. hν [cytosol] + a reduced plastocyanin [in] + an oxidized ferredoxin [iron-sulfur] cluster [out] => an oxidized plastocyanin [in] + a reduced ferredoxin [iron-sulfur] cluster [out] (EC 1.97.1.12; RXN-15479)
   enzyme: photosystem I, encoded by Cz05g36030, Cz01g05275, Cz02g18180, Cz13g06010, CzCPg00170, CzCPg00270, CzCPg00200, CzCPg00250, Cz15g01010, CzCPg01210, CzCPg01360, Cz06g26010, Cz06g31280, UNPLg00198, Cz12g12230, Cz04g01180
   follows step 3
2. 2 reduced ferredoxin [iron-sulfur] cluster [out] + 6 H+ [out] + a plastoquinone => 4 H+ + 2 oxidized ferredoxin [iron-sulfur] cluster [out] + a plastoquinol (EC 7.1.1.10; RXN-22408)
   no enzyme is linked to this step in the database
3. a plastoquinol + 2 oxidized plastocyanin [in] + 2 H+ [out] => a plastoquinone + 4 H+ [in] + 2 reduced plastocyanin [in] (EC 7.1.1.6; PLASTOQUINOL--PLASTOCYANIN-REDUCTASE-RXN)
   enzyme: plastoquinol-plastocyanin reductase, encoded by Cz16g12040, Cz13g12160, CzCPg01130, CzCPg00150, CzCPg01070

Genes (21): Cz05g36030, Cz01g05275, Cz02g18180, Cz13g06010, CzCPg00170, CzCPg00270, CzCPg00200, CzCPg00250, Cz15g01010, CzCPg01210, CzCPg01360, Cz06g26010, Cz06g31280, UNPLg00198, Cz12g12230, Cz04g01180, Cz16g12040, Cz13g12160, CzCPg01130, CzCPg00150, CzCPg01070
